Pathway: DNA replication - Fructilactobacillus cliffordii
KEGG pathway fcli03030
Organism: Fructilactobacillus cliffordii (Prokaryotes > Bacteria > Bacilli > Fructilactobacillus)
Derived from the reference map by orthology, which does not show that the pathway is active here.
Class: Genetic Information Processing > Replication and repair

A complex network of interacting proteins and enzymes is required for DNA replication. Generally, DNA replication follows a multistep enzymatic pathway. At the DNA replication fork, a DNA helicase (DnaB or MCM complex) precedes the DNA synthetic machinery and unwinds the duplex parental DNA in cooperation with the SSB or RPA. On the leading strand, replication occurs continuously in a 5 to 3 direction, whereas on the lagging strand, DNA replication occurs discontinuously by synthesis and joining of short Okazaki fragments. In prokaryotes, the leading strand replication apparatus consists of a DNA polymerase (pol III core), a sliding clamp (beta), and a clamp loader (gamma delta complex). The DNA primase (DnaG) is needed to form RNA primers. Normally, during replication of the lagging-strand DNA template, an RNA primer is removed either by an RNase H or by the 5 to 3 exonuclease activity of DNA pol I, and the DNA ligase joins the Okazaki fragments. In eukaryotes, three DNA polymerases (alpha, delta, and epsilon) have been identified. DNA primase forms a permanent complex with DNA polymerase alpha. PCNA and RFC function as a clamp and a clamp loader. FEN 1 and RNase H1 remove the RNA from the Okazaki fragments and DNA ligase I joins the DNA.

Genes:
- M3M38_02405: 3'-5' exonuclease [K02342; EC 2.7.7.7]
- dnaE (M3M38_00570): DNA polymerase III subunit alpha [K02337; EC 2.7.7.7]
- M3M38_00335: PolC-type DNA polymerase III [K03763; EC 2.7.7.7]
- dnaX (M3M38_02695): DNA polymerase III subunit gamma/tau [K02343; EC 2.7.7.7]
- holB (M3M38_02660): DNA polymerase III subunit delta' [K02341; EC 2.7.7.7]
- holA (M3M38_07120): DNA polymerase III subunit delta [K02340; EC 2.7.7.7]
- dnaN (M3M38_04420): DNA polymerase III subunit beta [K02338; EC 2.7.7.7]
- dnaB (M3M38_04370): replicative DNA helicase [K02314; EC 5.6.2.3]
- dnaG (M3M38_00545): DNA primase [K02316; EC 2.7.7.101]
- ssb (M3M38_04390): single-stranded DNA-binding protein [K03111]
- M3M38_00860: ribonuclease HI family protein [K03469; EC 3.1.26.4]
- M3M38_03510: ribonuclease H family protein [K03469; EC 3.1.26.4]
- M3M38_00685: ribonuclease HII [K03470; EC 3.1.26.4]
- polA (M3M38_01350): DNA polymerase I [K02335; EC 2.7.7.7]
- ligA (M3M38_06340): NAD-dependent DNA ligase LigA [K01972; EC 6.5.1.2]
